Trehalose biosynthesis in Pseudosulfitobacter pseudonitzschiae

Class: Glycan biosynthesis. Proteins placed by automatic annotation (unreviewed entries).

Member: trehalose-phosphatase (EC 3.1.3.12). Genes: otsB (SULPSESMR1_00485, A0A221JX58)
  alpha,alpha-trehalose 6-phosphate + H2O = alpha,alpha-trehalose + phosphate [RHEA:23420]
